Organism: Musa acuminata
Source: MapMan bin assignment (PLAZA 5.0)

Genes assigned to this bin (2):
- Ma02_g00740
- Ma04_g28470

MapMan bin: Nucleotide metabolism > purines > salvage pathway > adenosine kinase
Identifier: 6.1.3.3
Parent bin: Nucleotide metabolism > purines > salvage pathway
